Organism: Marilutibacter spongiae. Proteins placed by automatic annotation (unreviewed entries).

Sub-pathway: S-adenosyl-L-methionine from L-methionine
Step 1 of 1: methionine adenosyltransferase (EC 2.5.1.6). Genes: metK (H4F98_05975, A0A7W3Y5P0)
  L-methionine + ATP + H2O = S-adenosyl-L-methionine + phosphate + diphosphate [RHEA:21080]

Pathway: S-adenosyl-L-methionine biosynthesis (amino-acid biosynthesis) in Marilutibacter spongiae.
